Drug metabolism - cytochrome P450 in unclassified Christensenellaceae-Catabacteriaceae (metagenomic species pangenome msp_0424)
Subsystem of Gut microbiome atlas model msp_0424, a genome-scale metabolic model of unclassified Christensenellaceae-Catabacteriaceae (metagenomic species pangenome msp_0424). It holds 5 reactions.
The model file names no subsystems; reactions are grouped by the subsystem or pathway that their identifiers have in BiGG, VMH, KEGG or MetaCyc, so a group may be only a fragment of its pathway.

reaction | equation | compartment | EC | gene rule | PMID
tamoxifen,NADPH:oxygen oxidoreductase (N-oxide-forming) | NADPH + O2 + Tamoxifen -> H2O + NADP + Tamoxifen N-oxide | cytosol | 1.14.13.8 | - | -
alcophosphamide:NAD+ oxidoreductase | NADH + H+ + Aldophosphamide <-> NAD + Alcophosphamide | cytosol | 1.1.1.1 | - | -
2-phenyl-1,3-propanediol monocarbamate:NAD+ oxidoreductase | NADH + H+ + 3-Carbamoyl-2-phenylpropionaldehyde -> NAD + 2-Phenyl-1,3-propanediol monocarbamate | cytosol | 1.1.1.1 | - | -
4-hydroxy-5-phenyltetrahydro-1,3-oxazin-2-one:NAD+ oxidoreductase | NADH + H+ + 5-Phenyl-1,3-oxazinane-2,4-dione -> NAD + 4-Hydroxy-5-phenyltetrahydro-1,3-oxazin-2-one | cytosol | 1.1.1.1 | - | -
Monoethylglycinexylidide amidohydrolase | H2O + Monoethylglycinexylidide <-> H+ + 2,6-DMA + N-Ethylglycine | cytosol | 3.1.1.1 | - | -